Purine nucleoside salvage in Streptosporangium canum

Class: Purine metabolism. Proteins placed by automatic annotation (unreviewed entries).

Member: purine-nucleoside phosphorylase (EC 2.4.2.1). Genes: SAMN05216275_11521 (A0A1I3VUK4)
  a purine D-ribonucleoside + phosphate = a purine nucleobase + alpha-D-ribose 1-phosphate [RHEA:19805]
Member: purine-nucleoside phosphorylase (EC 2.4.2.1). Genes: SAMN05216275_101206 (A0A1I3FJH7)
  a purine 2'-deoxy-D-ribonucleoside + phosphate = a purine nucleobase + 2-deoxy-alpha-D-ribose 1-phosphate [RHEA:36431]
